Organism: Pollutimonas nitritireducens. Proteins placed by automatic annotation (unreviewed entries).

Sub-pathway: L-ectoine from L-aspartate 4-semialdehyde
Step 1 of 3: diaminobutyrate--2-oxoglutarate transaminase (EC 2.6.1.76). Genes: ectB (CR155_06185, A0A2N4UJ91)
  L-2,4-diaminobutanoate + 2-oxoglutarate = L-aspartate 4-semialdehyde + L-glutamate [RHEA:11160]
Step 2 of 3: diaminobutyrate acetyltransferase (EC 2.3.1.178). Genes: ectA (CR155_06190, A0A2N4UJ73)
  L-2,4-diaminobutanoate + acetyl-CoA = (2S)-4-acetamido-2-aminobutanoate + CoA + H(+) [RHEA:16901]
Step 3 of 3: ectoine synthase (EC 4.2.1.108). Genes: ectC (CR155_06180, A0A2N4UJ33)
  (2S)-4-acetamido-2-aminobutanoate = L-ectoine + H2O [RHEA:17281]

Pathway: ectoine biosynthesis (amine and polyamine biosynthesis) in Pollutimonas nitritireducens.
